Organism: Homo sapiens
Category: Drug Action

Description
Midazolam is a short-acting injectable benzodiazepine with rapid onset that is commonly used in seizures, anesthesia and anxiety disorders. Midazolam allosterically binds on the benzodiazepine receptors in the post-synaptic GABA-A ligand-gated chloride channel in different sites of the central nervous system (CNS). This binding will result in an increase on the GABA inhibitory effects which is translated as an increase in the flow of chloride ions into the cell causing hyperpolarization and stabilization of the cellular plasma membrane. Benzodiazepine receptor associated GABA(a) receptors exist both peripherally and in the CNS, this activity consequently facilitates various effects like sedation, hypnosis, skeletal muscle relaxation, anticonvulsant activity, and anxiolytic action. Midazolam is administered in a variety of ways including intravenous and intramuscular injection and as a buccal solution,

Reactions among these elements
1. Adenosine triphosphate => cAMP + Pyrophosphate; catalyst: Adenylate cyclase type 1 (ADCY1), Adenylyl cyclase complex (ADCY1, ADCY2, ADCY3, ADCY5, ADCY6, ADCY7, ADCY8, ADCY9, ADCY4)
2. Adenosine triphosphate => cAMP + 2 Phosphate; catalyst: Adenylate cyclase type 1 (ADCY1)
3. L-Glutamic acid <=> γ-Aminobutyric acid + Carbon dioxide; catalyst: Glutamate decarboxylase 1 (GAD1)

Proteins
Gamma-aminobutyric acid receptor subunit beta-2 (GABRB2, P47870); Gamma-aminobutyric acid receptor subunit gamma-2 (GABRG2, P18507); Gamma-aminobutyric acid receptor subunit alpha-1 (GABRA1, P14867); Adenylate cyclase type 1 (ADCY1, Q08828); Vesicular inhibitory amino acid transporter (SLC32A1, Q9H598); Voltage-dependent P/Q-type calcium channel subunit alpha-1A (CACNA1A, O00555); Glutamate decarboxylase 1 (GAD1, Q99259)

Genes in the diagram
GABBR2

Compounds and other labels in the diagram
Adenosine triphosphate; Calcium; Carbon dioxide; Chloride ion; L-Glutamic acid; Magnesium; Midazolam; Pyridoxal 5'-phosphate; Pyrophosphate; γ-Aminobutyric acid

References
PMID 2465923, PMID 15489334, PMID 2847710, PMID 25124326, PMID 27789573, PMID 8264558, PMID 11328646, PMID 16924025, PMID 20485450, PMID 8088791, PMID 1549570, PMID 1683462, PMID 24482543

Pathway: Midazolam Action Pathway (SMP0125055, PW126588)